# Mismatch repair - Gossypium arboreum (tree cotton)
KEGG pathway gab03430
Organism: Gossypium arboreum (tree cotton) (Eukaryotes > Plants > Eudicots > Mallow family)
Genes are placed on KEGG's reference pathway by orthology. The organism may not use every step.
Class: Genetic Information Processing > Replication and repair

[Genes]
* 108464543: DNA polymerase delta catalytic subunit [K02327; EC 2.7.7.7]
* 108487535: DNA polymerase delta subunit 2 [K02328]
* 108466524: single-strand DNA-binding protein [K03111]
* 108480301: uncharacterized protein LOC108480301 [K03504]
* 108472511: uncharacterized protein LOC108472511 [K03505]
* 108489281: DNA mismatch repair protein MutS2 [K07456]
* 108470731: replication protein A 70 kDa DNA-binding subunit B-like [K07466]
* 108464274: DNA mismatch repair protein MLH1 [K08734]
* 108457313: DNA mismatch repair protein MSH2 [K08735]
* 108480022: DNA mismatch repair protein MSH3 [K08736]
* 108452053: DNA mismatch repair protein MLH3 [K08739]
* 108472964: replication factor A3 [K10740]
* 108483405: DNA ligase 1 [K10747; EC 6.5.1.1, 6.5.1.6, 6.5.1.7]
* 108460414: replication factor C subunit 1 [K10754]
* 108480576: replication factor C subunit 2 [K10755]
* 108485396: replication factor C subunit 4 [K10755]
* 108461815: replication factor C subunit 3-like isoform X1 [K10756]
* 108463488: replication factor C subunit 3-like [K10756]
* 108470599: replication factor C subunit 3 [K10756]
* 108477494: uncharacterized protein LOC108477494 [K10756]
* 108483277: uncharacterized protein LOC108483277 [K10756]
* 108487309: replication factor C subunit 5 [K10756]
* 108479719: DNA mismatch repair protein PMS2 [K10858]
